# Olfactory transduction - Antechinus flavipes (yellow-footed antechinus)
KEGG pathway afz04740
Organism: Antechinus flavipes (yellow-footed antechinus) (Eukaryotes > Animals > Mammals > other Metatheria)
Genes are placed on KEGG's reference pathway by orthology. The organism may not use every step.
Class: Organismal Systems > Sensory system

[Interactions and regulation (reference wiring, genes placed by orthology)]
  127541608 [OLFR] group (127541608 [OLFR], 127547032 [OLFR], 127557367 [OLFR], 127557497 [OLFR], 127564095 [OLFR]) activates GNAL group (GNAL, GNB1, GNG7, GNG13).
  GNAL group activates ADCY3.
  ADCY3 activates 3',5'-Cyclic AMP.
  3',5'-Cyclic AMP activates CNGA2/CNGA4/CNGB1.
  Calcium cation activates ANO2.
  Calcium cation activates NCALD by binding.
  NCALD activates GUCY2F/GUCY2D.
  GUCY2F/GUCY2D activates 3',5'-Cyclic GMP.
  3',5'-Cyclic GMP activates PRKG1/PRKG2 and CNGA3.
  GRK2/GRK3 inhibits 127541608 [OLFR] group by phosphorylation.
  3',5'-Cyclic AMP activates PRKACA group (PRKACA, PRKACB, 127543087 [PKA], 127548938 [PKA]).
  PRKACA group inhibits 127541608 [OLFR] group by phosphorylation.
  ARRB1/ARRB2/127546692 [ARRB] inhibits 127541608 [OLFR] group by phosphorylation.
  RGS2 inhibits ADCY3.
  3',5'-Cyclic GMP activates PDE2A.
  Calcium cation activates CALM2 group (CALM2, CALM1, CALML4, CALML6, CALM3, 127564795 [CALM]) by binding.
  CALM2 group inhibits CNGA2/CNGA4/CNGB1.
  CALM2 group activates CAMK2D group (CAMK2D, CAMK2B, CAMK2A, CAMK2G) and PDE1B.
  CAMK2D group inhibits ADCY3 by phosphorylation.

[Genes]
  GRK2 (127541284): beta-adrenergic receptor kinase 1 [K00910; EC 2.7.11.15]
  GRK3 (127545614): beta-adrenergic receptor kinase 2 [K00910; EC 2.7.11.15]
  CALM2 (127548058): calmodulin-2 [K02183]
  CALM1 (127549410): calmodulin-1 [K02183]
  CALML4 (127551228): calmodulin-like protein 4 isoform X1 [K02183]
  CALML6 (127555994): calmodulin-like protein 6 [K02183]
  CALM3 (127556283): calmodulin-3 [K02183]
  127564795: calmodulin-A-like [K02183]
  127541608: olfactory receptor 9I1-like [K04257]
  127547032: olfactory receptor 1J4-like [K04257]
  127557367: olfactory receptor 2AT4 [K04257]
  127557497: olfactory receptor 52W1 [K04257]
  127564095: olfactory receptor 6C2-like [K04257]
  127543087: cAMP-dependent protein kinase catalytic subunit alpha [K04345; EC 2.7.11.11]
  PRKACA (127544835): cAMP-dependent protein kinase catalytic subunit alpha [K04345; EC 2.7.11.11]
  127548938: cAMP-dependent protein kinase catalytic subunit alpha-like [K04345; EC 2.7.11.11]
  PRKACB (127563015): cAMP-dependent protein kinase catalytic subunit beta isoform X1 [K04345; EC 2.7.11.11]
  127546692: beta-arrestin-1-like [K04439]
  ARRB1 (127555072): beta-arrestin-1 isoform X1 [K04439]
  ARRB2 (127560926): beta-arrestin-2 [K04439]
  CAMK2D (127540938): calcium/calmodulin-dependent protein kinase type II subunit delta isoform X1 [K04515; EC 2.7.11.17]
  CAMK2B (127548830): calcium/calmodulin-dependent protein kinase type II subunit beta isoform X1 [K04515; EC 2.7.11.17]
  CAMK2A (127550086): calcium/calmodulin-dependent protein kinase type II subunit alpha isoform X1 [K04515; EC 2.7.11.17]
  CAMK2G (127551909): calcium/calmodulin-dependent protein kinase type II subunit gamma isoform X1 [K04515; EC 2.7.11.17]
  GNB1 (127555995): guanine nucleotide-binding protein G(I)/G(S)/G(T) subunit beta-1 [K04536]
  GNG7 (127545135): guanine nucleotide-binding protein G(I)/G(S)/G(O) subunit gamma-7 [K04543]
  GNG13 (127543277): guanine nucleotide-binding protein G(I)/G(S)/G(O) subunit gamma-13 [K04547]
  GNAL (127544031): guanine nucleotide-binding protein G(olf) subunit alpha [K04633]
  CNGA2 (127543106): cyclic nucleotide gated channel alpha 2 [K04949]
  CNGA3 (127553726): cyclic nucleotide gated channel alpha 3 [K04950]
  CNGA4 (127555365): cyclic nucleotide gated channel alpha 4 [K04951]
  CNGB1 (127547628): cyclic nucleotide gated channel beta 1 [K04952]
  PRKG1 (127552152): cGMP-dependent protein kinase 1 isoform X1 [K07376; EC 2.7.11.12]
  ADCY3 (127548786): adenylate cyclase 3 [K08043; EC 4.6.1.1]
  GUCY2F (127557364): retinal guanylyl cyclase 2 [K12321; EC 4.6.1.2]
  GUCY2D (127559059): retinal guanylyl cyclase 1 [K12321; EC 4.6.1.2]
  SLC24A4 (127549384): solute carrier family 24 (sodium/potassium/calcium exchanger), member 4 [K13752]
  PDE1B (127539307): dual specificity calcium/calmodulin-dependent 3',5'-cyclic nucleotide phosphodiesterase 1B isoform X1 [K13755; EC 3.1.4.17]
  RGS2 (127562777): regulator of G-protein signaling 2 [K18154]
  PDE2A (127555106): cGMP-dependent 3',5'-cyclic phosphodiesterase [K18283; EC 3.1.4.17]
  PRKG2 (127540897): cGMP-dependent protein kinase 2 [K19477; EC 2.7.11.12]
  ANO2 (127564605): anoctamin-2 [K19497]
  NCALD (127544344): neurocalcin delta [K19695]
